L-lysine biosynthesis via DAP pathway in Pacificitalea manganoxidans

Class: Amino-acid biosynthesis. Proteins placed by automatic annotation (unreviewed entries).

Sub-pathway: (S)-tetrahydrodipicolinate from L-aspartate
Step 1 of 4: aspartate kinase (EC 2.7.2.4). Genes: CBW24_11425 (A0A291M0R3)
  L-aspartate + ATP = 4-phospho-L-aspartate + ADP [RHEA:23776]
Step 2 of 4: aspartate-semialdehyde dehydrogenase (EC 1.2.1.11). Genes: asd (CBW24_14700, A0A291M2H3)
  L-aspartate 4-semialdehyde + phosphate + NADP(+) = 4-phospho-L-aspartate + NADPH + H(+) [RHEA:24284]
Step 3 of 4: 4-hydroxy-tetrahydrodipicolinate synthase (EC 4.3.3.7). Genes: dapA (CBW24_01430, A0A291LVS9)
  L-aspartate 4-semialdehyde + pyruvate = (2S,4S)-4-hydroxy-2,3,4,5-tetrahydrodipicolinate + H2O + H(+) [RHEA:34171]
Step 4 of 4: 4-hydroxy-tetrahydrodipicolinate reductase (EC 1.17.1.8). Genes: dapB (CBW24_00140, A0A291LV49)
  (S)-2,3,4,5-tetrahydrodipicolinate + NAD(+) + H2O = (2S,4S)-4-hydroxy-2,3,4,5-tetrahydrodipicolinate + NADH + H(+) [RHEA:35323]
  (S)-2,3,4,5-tetrahydrodipicolinate + NADP(+) + H2O = (2S,4S)-4-hydroxy-2,3,4,5-tetrahydrodipicolinate + NADPH + H(+) [RHEA:35331]

Sub-pathway: LL-2,6-diaminopimelate from (S)-tetrahydrodipicolinate (succinylase route)
Step 1 of 3: 2,3,4,5-tetrahydropyridine-2,6-dicarboxylate N-succinyltransferase (EC 2.3.1.117). Genes: dapD (CBW24_00320, A0A291LV44)
  (S)-2,3,4,5-tetrahydrodipicolinate + succinyl-CoA + H2O = (S)-2-succinylamino-6-oxoheptanedioate + CoA [RHEA:17325]
Step 3 of 3: succinyl-diaminopimelate desuccinylase (EC 3.5.1.18). Genes: dapE (CBW24_00435, A0A291LV64)
  N-succinyl-(2S,6S)-2,6-diaminopimelate + H2O = (2S,6S)-2,6-diaminopimelate + succinate [RHEA:22608]

Sub-pathway: DL-2,6-diaminopimelate from LL-2,6-diaminopimelate
Step 1 of 1: diaminopimelate epimerase (EC 5.1.1.7). Genes: dapF (CBW24_01050, A0A291LWC5)
  (2S,6S)-2,6-diaminopimelate = meso-2,6-diaminopimelate [RHEA:15393]

Sub-pathway: L-lysine from DL-2,6-diaminopimelate
Step 1 of 1: diaminopimelate decarboxylase (EC 4.1.1.20). Genes: lysA (CBW24_13920, A0A291M233)
  meso-2,6-diaminopimelate + H(+) = L-lysine + CO2 [RHEA:15101]
